Ergothioneine biosynthesis in Actinoplanes teichomyceticus

Class: Amino-acid biosynthesis. Proteins placed by automatic annotation (unreviewed entries).

Member: glutamate--cysteine ligase (EC 6.3.2.2). Genes: egtA (FHX34_104414, A0A561VR60)
  L-cysteine + L-glutamate + ATP = gamma-L-glutamyl-L-cysteine + ADP + phosphate + H(+) [RHEA:13285]
Member: L-histidine N(alpha)-methyltransferase (EC 2.1.1.44). Genes: egtD (FHX34_104411, A0A561VR70)
  L-histidine + 3 S-adenosyl-L-methionine = hercynine + 3 S-adenosyl-L-homocysteine + 3 H(+) [RHEA:38471]
Member: gamma-glutamyl hercynylcysteine S-oxide synthase (EC 1.14.99.50). Genes: egtB (FHX34_104413, A0A561VR72)
  gamma-L-glutamyl-L-cysteine + hercynine + O2 = gamma-L-glutamyl-hercynylcysteine S-oxide + H2O [RHEA:42672]
Member: gamma-glutamyl hercynylcysteine S-oxide hydrolase (EC 3.5.1.118). Genes: egtC (FHX34_104412, A0A561VR84)
  gamma-L-glutamyl-hercynylcysteine S-oxide + H2O = S-(hercyn-2-yl)-L-cysteine S-oxide + L-glutamate [RHEA:42684]
